MapMan bin: Coenzyme metabolism > prenylquinone biosynthesis > 4-hydroxybenzoate biosynthesis > p-coumarate:CoA ligase (4CL)
Species: Setaria viridis
Database: MapMan bin assignment (PLAZA 5.0)
Identifier: 7.8.1.1
Parent bin: Coenzyme metabolism > prenylquinone biosynthesis > 4-hydroxybenzoate biosynthesis

Genes assigned to this bin (5):
LOC117834046, LOC117852348, LOC117859793, LOC117859839, LOC117860009
